One subsystem of EMBL GEMs Marinobacter salarius R9SW1, a genome-scale metabolic model of Marinobacter salarius R9SW1: 5 reactions and 3 genes.
The model file names no subsystems; reactions are grouped by the subsystem or pathway that their identifiers have in BiGG, VMH, KEGG or MetaCyc, so a group may be only a fragment of its pathway.

1. Dihydroxy acid dehydratase  2 3 dihydroxy 3 methylpentanoate
   (R)-2,3-Dihydroxy-3-methylpentanoate -> H2O + R 2 Oxo 3 methylpentanoate  (cytosol)

2. Isoleucine dehydrogenase, EC 1.4.1.20, 1.4.1.9
   H2O + L-Isoleucine + NAD+ <-> H+ + NADH + Ammonium + R 2 Oxo 3 methylpentanoate  (cytosol)
   Genes: WP_041333235.1

3. Histidinol phosphate transaminase, EC 2.6.1.9
   L-Glutamate + 3-(Imidazol-4-yl)-2-oxopropyl phosphate -> 2-Oxoglutarate + H+ + L-Histidinol phosphate  (cytosol)
   Genes: WP_041333088.1

4. L methionine S oxide reductase  trdrd, EC 1.8.4.13, 1.8.4.14
   Reduced thioredoxin + L Methionine S oxide -> H2O + L-Methionine + Oxidized thioredoxin  (cytosol)
   Genes: WP_041335257.1

5. L methionine S oxide reductase  H2O2
   Hydrogen peroxide + L-Methionine -> H2O + L Methionine S oxide  (cytosol)
   Genes: WP_041335257.1

Subsystem: Amino acids and related molecules